Organism: Longispora fulva. Proteins placed by automatic annotation (unreviewed entries).

Sub-pathway: heme O from protoheme
Step 1 of 1: heme o synthase (EC 2.5.1.141). Genes: ctaB (IW245_007504, A0A8J7GNW5)
  heme b + (2E,6E)-farnesyl diphosphate + H2O = Fe(II)-heme o + diphosphate [RHEA:28070]

Pathway: heme O biosynthesis (porphyrin-containing compound metabolism) in Longispora fulva.
